Organism: Candidatus Chryseopegocella kryptomonas. Proteins placed by automatic annotation (unreviewed entries).

Member: phosphatidylglycerol--prolipoprotein diacylglyceryl transferase (EC 2.5.1.145). Genes: lgt (JGI23_00978, A0A0P1MYK2)
  L-cysteinyl-[prolipoprotein] + a 1,2-diacyl-sn-glycero-3-phospho-(1'-sn-glycerol) = an S-1,2-diacyl-sn-glyceryl-L-cysteinyl-[prolipoprotein] + sn-glycerol 1-phosphate + H(+) [RHEA:56712]

Pathway: lipoprotein biosynthesis (diacylglyceryl transfer) (protein modification) in Candidatus Chryseopegocella kryptomonas.
